Nr1d1
Organism: Rattus norvegicus (translated from human by orthology)
Identifier: Q63503
Protein name: Nuclear receptor subfamily 1 group D member 1

Regulation collected from pathway and interaction resources:
- Phosphorylation at Ser55 by Gsk3b [SIGNOR; PMID 16484495]; Gsk3b [PhosphoSite, SIGNOR; PMID 16484495]
- Phosphorylation at Ser59 by Gsk3b [SIGNOR; PMID 16484495]